Tetrahydrofolate interconversion in Phytomonospora endophytica

Class: One-carbon metabolism. Proteins placed by automatic annotation (unreviewed entries).

Member: glycine hydroxymethyltransferase (EC 2.1.2.1). Genes: glyA (HNR73_004194, A0A841FJG1)
  (6R)-5,10-methylene-5,6,7,8-tetrahydrofolate + glycine + H2O = (6S)-5,6,7,8-tetrahydrofolate + L-serine [RHEA:15481]
Member: methylenetetrahydrofolate reductase (NADH) (EC 1.5.1.54); methylenetetrahydrofolate reductase [NAD(P)H] (EC 1.5.1.20). Genes: HNR73_001562 (A0A841FJH6)
  (6S)-5-methyl-5,6,7,8-tetrahydrofolate + NAD(+) = (6R)-5,10-methylene-5,6,7,8-tetrahydrofolate + NADH + H(+) [RHEA:19821]
Member: methenyltetrahydrofolate cyclohydrolase (EC 3.5.4.9); methylenetetrahydrofolate dehydrogenase (NADP(+)) (EC 1.5.1.5). Genes: folD (HNR73_005337, A0A841FJG2), folD (HNR73_004448, A0A841FTD0)
  (6R)-5,10-methenyltetrahydrofolate + H2O = (6R)-10-formyltetrahydrofolate + H(+) [RHEA:23700]
  (6R)-5,10-methylene-5,6,7,8-tetrahydrofolate + NADP(+) = (6R)-5,10-methenyltetrahydrofolate + NADPH [RHEA:22812]
